Protein biosynthesis > aminoacyl-tRNA synthetase activities > isoleucine-tRNA ligase
Populus trichocarpa, MapMan bin assignment (PLAZA 5.0)

Identifier: 17.2.11
Parent bin: Protein biosynthesis > aminoacyl-tRNA synthetase activities

Genes assigned to this bin (3):
- LOC7497952 (isoleucine--tRNA ligase, chloroplastic/mitochondrial)
- LOC18106949 (isoleucine--tRNA ligase, cytoplasmic)
- LOC7469599 (isoleucine--tRNA ligase, cytoplasmic)
